L-asparagine biosynthesis in Secundilactobacillus mixtipabuli

Class: Amino-acid biosynthesis. Proteins placed by automatic annotation (unreviewed entries).

Sub-pathway: L-asparagine from L-aspartate (ammonia route)
Step 1 of 1: aspartate--ammonia ligase (EC 6.3.1.1). Genes: asnA (IWT30_00092, A0A1Z5I8R4)
  L-aspartate + NH4(+) + ATP = L-asparagine + AMP + diphosphate + H(+) [RHEA:11372]
